Organism: Citrus clementina
Source: MapMan bin assignment (PLAZA 5.0)

Genes assigned to this bin (1):
- LOC18054534 (beta-adaptin-like protein A)

MapMan bin: Vesicle trafficking > post-Golgi trafficking > clathrin coated vesicle (CCV) machinery > AP-4 vacuole cargo adaptor complex > large subunit beta (AP4B)
Identifier: 22.3.1.5.2
Parent bin: Vesicle trafficking > post-Golgi trafficking > clathrin coated vesicle (CCV) machinery > AP-4 vacuole cargo adaptor complex
